Organism: Vespula vulgaris. Proteins placed by automatic annotation (unreviewed entries).

Sub-pathway: D-glyceraldehyde 3-phosphate and acetaldehyde from 2-deoxy-alpha-D-ribose 1-phosphate
Step 2 of 2: deoxyribose-phosphate aldolase (EC 4.1.2.4). Genes: HZH66_005522 (A0A834NAI5)
  2-deoxy-D-ribose 5-phosphate = D-glyceraldehyde 3-phosphate + acetaldehyde [RHEA:12821]

Pathway: 2-deoxy-D-ribose 1-phosphate degradation (carbohydrate degradation) in Vespula vulgaris.
